One subsystem of KBase model GCF_000093065.1, a genome-scale metabolic model of Candidatus Riesia pediculicola USDA: 6 reactions and 5 genes.
The model file names no subsystems; reactions are grouped by the subsystem or pathway that their identifiers have in BiGG, VMH, KEGG or MetaCyc, so a group may be only a fragment of its pathway.

1. pyridoxine 5'-phosphate synthase, EC 2.6.99.2
   1-deoxy-D-xylulose5-phosphate + 3-Amino-2-oxopropyl phosphate → 2 H2O + Phosphate + H+ + Pyridoxine phosphate  (cytosol)
   Genes: RIEPE_RS01375

2. D-erythrose 4-phosphate:NAD+ oxidoreductase, EC 1.2.1.72
   H2O + NAD + D-Erythrose4-phosphate → NADH + 2 H+ + 4-Phosphoerythronate  (cytosol)
   Genes: RIEPE_RS00520

3. 4-phospho-D-erythronate:NAD+ 2-oxidoreductase, EC 1.1.1.290
   NAD + 4-Phosphoerythronate ⇌ NADH + H+ + 2-Oxo-3-hydroxy-4-phosphobutanoate  (cytosol)
   Genes: RIEPE_RS02170

4. O-Phospho-4-hydroxy-L-threonine:2-oxoglutarate aminotransferase, EC 2.6.1.52
   2-Oxoglutarate + 4-(Phosphonooxy)-threonine ⇌ L-Glutamate + 2-Oxo-3-hydroxy-4-phosphobutanoate  (cytosol)
   Genes: RIEPE_RS00810

5. NAD-dependent threonine 4-phosphate dehydrogenase, EC 1.1.1.262
   NAD + 4-(Phosphonooxy)-threonine ⇌ NADH + H+ + 2-Amino-3-oxo-4-phosphonooxybutyrate  (cytosol)
   Genes: RIEPE_RS01590

6. Pyridoxal 5-phosphate synthase
   L-Glutamine + Glyceraldehyde3-phosphate + D-Ribulose5-phosphate → 3 H2O + Phosphate + Pyridoxal phosphate + L-Glutamate + H+  (cytosol)

Subsystem: Vitamin B6 metabolism